Threonine biosynthesis in Ferrimonas balearica DSM 9799

Genome GCF_000148645.1 (Gammaproteobacteria); 3 of 3 orthologous groups present.

- ThrB, Homoserine kinase (COG0083; EC 2.7.1.39): FBAL_RS03950 (WP_013344284.1, 317 aa)
  L-homoserine + ATP = O-phospho-L-homoserine + ADP + H(+)
- SrkA, Homoserine kinase (COG2334; EC 2.7.1.39): FBAL_RS09795 (WP_013345430.1, 320 aa), FBAL_RS18725 (WP_013347169.1, 331 aa)
  L-homoserine + ATP = O-phospho-L-homoserine + ADP + H(+)
- ThrC, Threonine synthase (COG0498; EC 4.2.3.1): FBAL_RS03955 (WP_013344285.1, 426 aa)
  O-phospho-L-homoserine + H2O = L-threonine + phosphate
